Ascorbate and aldarate metabolism - Nematolebias whitei (Rio pearlfish)
KEGG pathway nwh00053
Organism: Nematolebias whitei (Rio pearlfish) (Eukaryotes > Animals > Fishes > other Teleostei)
Derived from the reference map by orthology, which does not show that the pathway is active here.
Class: Metabolism > Carbohydrate metabolism

Ascorbate biosynthesis, animals, glucose-1P => ascorbate (module M00129, partly present):
1. D-Glucose 1-phosphate => UDP-glucose. UTP + D-Glucose 1-phosphate <=> Diphosphate + UDP-glucose (R00289, EC 2.7.7.9). Catalysed by UTP--glucose-1-phosphate uridylyltransferase: ugp2b (119414092), 119422617.
2. UDP-glucose => UDP-glucuronate. UDP-glucose + H2O + 2 NAD+ <=> UDP-glucuronate + 2 NADH + 2 H+ (R00286, EC 1.1.1.22). Catalysed by UDPglucose 6-dehydrogenase: ugdh (119430781).
3. UDP-glucuronate <=> beta-D-Glucuronoside. UDP-glucuronate + ROH <=> UDP + beta-D-Glucuronoside (R01383, EC 2.4.1.17). Catalysed by glucuronosyltransferase: 119409908, 119413003, 119413827, 119413828, 119413830, 119413831, 119414382, 119417130, 119417141, 119417151, 119419050, 119420553, 119420554, 119423470, 119423858, 119425071, 119426303, 119429625, 119429728, 119430123.
4. beta-D-Glucuronoside => D-Glucuronate. H2O + beta-D-Glucuronoside <=> D-Glucuronate + Alcohol (R01478, EC 3.2.1.31). Catalysed by beta-glucuronidase: 119420066, gusb (119420214); klotho: kl (119420541).
5. D-Glucuronate <=> L-Gulonate. L-Gulonate + NADP+ <=> D-Glucuronate + NADPH + H+ (R01481, EC 1.1.1.2). Catalysed by alcohol dehydrogenase (NADP+): akr1a1b (119407896).
6. L-Gulonate <=> L-Gulono-1,4-lactone. Reaction R02933. No gene is listed for this step.
7. L-Gulono-1,4-lactone => Ascorbate. Reaction R03184 then R00647 or R10053. No gene is listed for this step.

UDP-GlcA biosynthesis, myo-inositol => GlcA => UDP-GlcA (module M00994, partly present):
1. myo-Inositol => D-Glucuronate. myo-Inositol + Oxygen <=> D-Glucuronate + H2O (R01184, EC 1.13.99.1). Catalysed by inositol oxygenase: miox (119415698).
2. D-Glucuronate <=> D-Glucuronate 1-phosphate. ATP + D-Glucuronate <=> ADP + D-Glucuronate 1-phosphate (R01476, EC 2.7.1.43). Catalysed by glucuronokinase: 119411477.
3. D-Glucuronate 1-phosphate => UDP-glucuronate. Reaction R01381. No gene is listed for this step.

Further reactions:
L-Galactose => L-Galactono-1,4-lactone. L-Galactose + NAD+ <=> L-Galactono-1,4-lactone + NADH + H+ (R07675, EC 1.1.1.122). Catalysed by D-threo-aldose 1-dehydrogenase: hsd17b14 (119421324).
UDP-glucuronate => D-Glucuronate. UDP-glucuronate + H2O <=> UDP + D-Glucuronate (R08615, EC 2.4.1.17). Catalysed by glucuronosyltransferase: 119409908, 119413003, 119413827, 119413828, 119413830, 119413831, 119414382, 119417130, 119417141, 119417151, 119419050, 119420553, 119420554, 119423470, 119423858, 119425071, 119426303, 119429625, 119429728, 119430123.
D-Glucuronolactone <=> D-Glucarate. D-Glucuronolactone + NAD+ + 2 H2O <=> D-Glucarate + NADH + H+ (R02957, EC 1.2.1.3). Catalysed by aldehyde dehydrogenase (NAD+): 119409582, 119411031, aldh3a2b (119419963), aldh16a1 (119422063); aldehyde dehydrogenase family 9 member A1: aldh9a1b (119415014), 119430681; aldehyde dehydrogenase family 7 member A1: aldh7a1 (119430630).
2,5-Dioxopentanoate <=> 2-Oxoglutarate. 2,5-Dioxopentanoate + NADP+ + H2O <=> 2-Oxoglutarate + NADPH + H+ (R00264, EC 1.2.1.3). Catalysed by aldehyde dehydrogenase (NAD+): 119409582, 119411031, aldh3a2b, aldh16a1.
